# ABC transporters - Actinomyces lilanjuaniae
KEGG pathway alil02010
Organism: Actinomyces lilanjuaniae (Prokaryotes > Bacteria > Actinomycetota > Actinomyces)
Projected from a reference pathway through KEGG orthologs, so not all of it need apply to this organism.
Only part of this genome's gene assignments is listed here.
Class: Environmental Information Processing > Membrane transport

## Interactions and regulation (reference wiring, genes placed by orthology)
- Key: -> activation, -| inhibition, => induced expression, =| repressed expression, --- binding, -+- dissociation, ..> indirect effect, -/- lost interaction, ... state change.
- Orthophosphate is linked to the complex of pstC + pstS (relation type not given)
- Alkanesulfonate is linked to the complex of D5R93_10415 [ssuC] + D5R93_10420 [ssuA] (relation type not given)
- Molybdate is linked to the complex of modB + modA (relation type not given)
- Maltose/Maltodextrin is linked to ugpC (relation type not given)
- Betaine/Choline/L-Proline is linked to D5R93_09175 [opuC] (relation type not given)
- Galactose oligosaccharide/Cyclomaltodextrin/Maltodextrin is linked to ugpC (relation type not given)
- Melibiose/Raffinose/Isomaltotriose is linked to ugpC (relation type not given)
- Mannitol/D-Sorbitol is linked to ugpC (relation type not given)
- Sucrose/Maltose/alpha,alpha-Trehalose is linked to ugpC (relation type not given)
- Cellobiose is linked to ugpC (relation type not given)
- alpha-1,5-L-Arabinobiose/alpha-1,5-L-Arabinotriose/alpha-1,5-L-Arabinotetraose is linked to ugpC (relation type not given)
- Chitobiose is linked to ugpC (relation type not given)
- D-Glucose/D-Mannose is linked to ugpC (relation type not given)
- Adenosine/Inosine/Uridine is linked to D5R93_04120 [nupC] (relation type not given)
- Zinc cation is linked to D5R93_07530 [znuA] (relation type not given)
- Biotin is linked to D5R93_10550 [bioY] (relation type not given)
- Biotin is linked to D5R93_10550 [bioY] (relation type not given)

## Genes
- modB (D5R93_03600): molybdate transport system ATP-binding protein [K02017, K02018; EC 7.3.2.5]
- modA (D5R93_03605): molybdate transport system substrate-binding protein [K02020]
- pstC (D5R93_02385): phosphate transport system permease protein [K02037]
- pstS (D5R93_02380): phosphate transport system substrate-binding protein [K02040]
- D5R93_10550: biotin transporter BioY [K03523]
- D5R93_09175: ABC transporter substrate-binding protein [K05845]
- ftsE (D5R93_08920): cell division transport system ATP-binding protein [K09812]
- D5R93_07530: zinc ABC transporter substrate-binding protein [K09815]
- ugpC (D5R93_11540): multiple sugar transport system ATP-binding protein [K10112; EC 7.5.2.-]
- D5R93_01175: sugar ABC transporter permease [K10547]
- D5R93_10420: sulfonate transport system substrate-binding protein [K15553]
- D5R93_10415: sulfonate transport system permease protein [K15554]
- D5R93_09450: ABC transporter ATP-binding protein [K20459]
- D5R93_09445: ABC transporter permease [K20460]
- D5R93_04120: ABC transporter permease [K23536]
